Pyruvate metabolism in unclassified Bilophila (metagenomic species pangenome msp_1076)
Subsystem of Gut microbiome atlas model msp_1076, a genome-scale metabolic model of unclassified Bilophila (metagenomic species pangenome msp_1076). It holds 9 reactions.
The model file names no subsystems; reactions are grouped by the subsystem or pathway that their identifiers have in BiGG, VMH, KEGG or MetaCyc, so a group may be only a fragment of its pathway.

- 2 Cytochrome c3+ + L-Lactate → Pyruvate + 2 H+ + 2 Cytochrome c2+ in the cytosol. (S)-Lactate:ferricytochrome-c 2-oxidoreductase (EC 1.1.2.3), no gene assigned.
- H2O + ATP + Pyruvate → Phosphate + AMP + Phosphoenolpyruvate + H+ in the cytosol. ATP:pyruvate,water phosphotransferase (EC 2.7.9.2), no gene assigned.
- CoA + Pyruvate → Acetyl-CoA + Formate in the cytosol. Acetyl-CoA:formate C-acetyltransferase (EC 2.3.1.54), no gene assigned.
- NAD + L-Malate ⇌ NADH + CO2 + Pyruvate in the cytosol. (S)-Malate:NADP+ oxidoreductase(oxaloacetate-decarboxylating) (EC 1.1.1.38, 1.1.1.39, 1.1.1.40, 4.1.1.3), no gene assigned.
- NADP + L-Malate ⇌ NADPH + CO2 + Pyruvate in the cytosol. (S)-Malate:NADP+ oxidoreductase(oxaloacetate-decarboxylating) (EC 1.1.1.38, 1.1.1.39, 1.1.1.40, 4.1.1.3), no gene assigned.
- NADH + Pyruvate + H+ → NAD + D-Lactate in the cytosol. (R)-Lactate:NAD+ oxidoreductase (EC 1.1.1.28), no gene assigned.
- 2 Cytochrome c3+ + D-Lactate → Pyruvate + 2 H+ + 2 Cytochrome c2+ in the cytosol. (R)-Lactate:ferricytochrome-c 2-oxidoreductase (EC 1.1.2.4, 1.1.2.5), no gene assigned.
- Oxaloacetate + H+ → CO2 + Pyruvate in the cytosol. Oxaloacetate carboxy-lyase (EC 4.1.1.3), no gene assigned.
- H2O + (R)-S-Lactoylglutathione → GSH + H+ + D-Lactate in the cytosol. S-(2-Hydroxyacyl)glutathione hydrolase (EC 3.1.2.6), no gene assigned.